# Valine, leucine and isoleucine degradation - Occallatibacter bavaricus
KEGG pathway obv00280
Organism: Occallatibacter bavaricus (Prokaryotes > Bacteria > Acidobacteriota > Occallatibacter)
The steps and any description are KEGG's general ones. This genome's genes are matched to them by orthology.
Only part of this genome's gene assignments is listed here.
Class: Metabolism > Amino acid metabolism

Reactions:
  Enzyme N6-(dihydrolipoyl)lysine => Enzyme N6-(lipoyl)lysine. Enzyme N6-(dihydrolipoyl)lysine + NAD+ <=> Enzyme N6-(lipoyl)lysine + NADH + H+ (R07618, EC 1.8.1.4). Catalysed by dihydrolipoyl dehydrogenase: lpdA (P8935_03965).
